# Vitamin B6 metabolism - Halorussus salilacus
KEGG pathway hayc00750
Organism: Halorussus salilacus (Prokaryotes > Archaea > Methanobacteriota > Halorussus)
The steps and any description are KEGG's general ones. This genome's genes are matched to them by orthology.
Class: Metabolism > Metabolism of cofactors and vitamins

## Reactions
D-Ribose 5-phosphate + D-Glyceraldehyde 3-phosphate + L-Glutamine => Pyridoxal phosphate. D-Ribose 5-phosphate + D-Glyceraldehyde 3-phosphate + L-Glutamine <=> Pyridoxal phosphate + L-Glutamate + 3 H2O + Orthophosphate (R10089, EC 4.3.3.6). Catalysed by pyridoxal 5'-phosphate synthase pdxS subunit: pdxS (NGM10_11925); pyridoxal 5'-phosphate synthase pdxT subunit: pdxT (NGM10_06065).
O-Phospho-4-hydroxy-L-threonine => 4-Hydroxy-L-threonine. O-Phospho-4-hydroxy-L-threonine + H2O <=> 4-Hydroxy-L-threonine + Orthophosphate (R05086, EC 4.2.3.1). Catalysed by threonine synthase: NGM10_03895, NGM10_08120, thrC (NGM10_08965), NGM10_15780.
Pyridoxine <=> Pyridoxal. Pyridoxine + NADP+ <=> Pyridoxal + NADPH + H+ (R01708, EC 1.1.1.65). Catalysed by pyridoxine 4-dehydrogenase: NGM10_06595.

## Modules complete in this genome
Pyridoxal phosphate biosynthesis, R5P + glyceraldehyde-3P + glutamine => pyridoxal-P (M00916)
